MapMan bin: Protein biosynthesis > translation initiation > Pre-Initiation Complex (PIC) module > eIF2 Met-tRNA binding factor activity > eIF2-alpha kinase co-activator (ILITHYIA/GCN1)
Species: Helianthus annuus
Database: MapMan bin assignment (PLAZA 5.0)
Identifier: 17.4.1.2.6
Parent bin: Protein biosynthesis > translation initiation > Pre-Initiation Complex (PIC) module > eIF2 Met-tRNA binding factor activity

Genes assigned to this bin (1):
- HanXRQChr05g0145131
